Organism: Mus musculus (translated from human by orthology)

Regulation collected from pathway and interaction resources:
Ar (Androgen receptor) regulates transcription of [this gene product] [HTRIdb; PMID 20610535]
E2f4 (Transcription factor E2F4) regulates transcription of [this gene product] [HTRIdb; PMID 17531812]
Transcription factors without a cited paper, each regulates transcription of [this gene product]: E2f1 [PAZAR, RegNetwork, TRED, DoRothEA confidence A]

Target: Znf654
Identifier: Q9DAU9
Protein name: Zinc finger protein 654